One subsystem of EMBL GEMs Clostridium tepidum IEH 97212, a genome-scale metabolic model of Clostridium tepidum IEH 97212: 84 reactions and 37 genes.
The model file names no subsystems; reactions are grouped by the subsystem or pathway that their identifiers have in BiGG, VMH, KEGG or MetaCyc, so a group may be only a fragment of its pathway.

- 1,2-Diacyl-sn-glycerol (ditetradecanoyl, n-C14:0) [periplasm] => 1,2-Diacyl-sn-glycerol (ditetradecanoyl, n-C14:0) [cytosol]. 1,2 diacylglycerol transport via flipping (periplasm to cytoplasm, n-C14:0), no gene assigned.
- 1,2-Diacyl-sn-glycerol (dihexadecanoyl, n-C16:0) [periplasm] => 1,2-Diacyl-sn-glycerol (dihexadecanoyl, n-C16:0) [cytosol]. 1,2 diacylglycerol transport via flipping (periplasm to cytoplasm, n-C16:0), no gene assigned.
- 1,2-Diacyl-sn-glycerol (dihexadec-9-enoyl, n-C16:1) [periplasm] => 1,2-Diacyl-sn-glycerol (dihexadec-9-enoyl, n-C16:1) [cytosol]. 1,2 diacylglycerol transport via flipping (periplasm to cytoplasm, n-C16:1), no gene assigned.
- 1,2-Diacyl-sn-glycerol (dioctadecanoyl, n-C18:0) [periplasm] => 1,2-Diacyl-sn-glycerol (dioctadecanoyl, n-C18:0) [cytosol]. 1,2 diacylglycerol transport via flipping (periplasm to cytoplasm, n-C18:0), no gene assigned.
- 1,2-Diacyl-sn-glycerol (dioctadec-11-enoyl, n-C18:1) [periplasm] => 1,2-Diacyl-sn-glycerol (dioctadec-11-enoyl, n-C18:1) [cytosol]. 1,2 diacylglycerol transport via flipping (periplasm to cytoplasm, n-C18:1), no gene assigned.
- 2-Acyl-sn-glycero-3-phosphoethanolamine (n-C14:1) [periplasm] => 2-Acyl-sn-glycero-3-phosphoethanolamine (n-C14:1) [cytosol]. 2-Acyl-sn-glycero-3-phosphoethanolamine (n-C14:1) transporter via facilitated diffusion (periplasm), no gene assigned.
- 2-Acyl-sn-glycero-3-phosphoethanolamine (n-C16:0) [periplasm] => 2-Acyl-sn-glycero-3-phosphoethanolamine (n-C16:0) [cytosol]. 2-Acyl-sn-glycero-3-phosphoethanolamine (n-C16:0) transporter via facilitated diffusion (periplasm), no gene assigned.
- 2-Acyl-sn-glycero-3-phosphoglycerol (n-C12:0) [periplasm] => 2-Acyl-sn-glycero-3-phosphoglycerol (n-C12:0) [cytosol]. 2-Acyl-sn-glycero-3-phosphoglycerol (n-C12:0) transporter via facilitated diffusion (periplasm), no gene assigned.
- 2-Acyl-sn-glycero-3-phosphoglycerol (n-C14:0) [periplasm] => 2-Acyl-sn-glycero-3-phosphoglycerol (n-C14:0) [cytosol]. 2-Acyl-sn-glycero-3-phosphoglycerol (n-C14:0) transporter via facilitated diffusion (periplasm), no gene assigned.
- 2-Acyl-sn-glycero-3-phosphoglycerol (n-C16:0) [periplasm] => 2-Acyl-sn-glycero-3-phosphoglycerol (n-C16:0) [cytosol]. 2-Acyl-sn-glycero-3-phosphoglycerol (n-C16:0) transporter via facilitated diffusion (periplasm), no gene assigned.
- 2-Oxobutanoate [cytosol] + H+ [cytosol] => H+ [periplasm] + 2-Oxobutanoate [periplasm]. 2-oxobutanoate transport out via proton symport (periplasm), no gene assigned.
- H+ [periplasm] + 4-Hydroxybenzaldehyde [periplasm] => H+ [cytosol] + 4-Hydroxybenzaldehyde [cytosol]. 4-hydroxybenzoaldehyde transport in via proton symport  (periplasm), no gene assigned.
- Adenine [periplasm] + H+ [periplasm] <=> Adenine [cytosol] + H+ [cytosol]. Adenine transport via proton symport (reversible) (periplasm), encoded by WP_078022767.1.
- ATP [cytosol] + H2O [cytosol] + D-Alanyl-D-alanine [periplasm] => ADP [cytosol] + D-Alanyl-D-alanine [cytosol] + H+ [cytosol] + Phosphate [cytosol]. D-alanyl-D-alanine (DalaDala) transport via ABC system (periplasm), no gene assigned.
- L-Alanine [periplasm] + Sodium [periplasm] => L-Alanine [cytosol] + Sodium [cytosol]. L-alanine transport in via sodium symport (periplasm), encoded by WP_078054790.1 or WP_078054806.1.
- Agmatine [cytosol] + L-Arginine [periplasm] <=> L-Arginine [cytosol] + Agmatine [periplasm]. Arginine/agmatine antiport (periplasm), encoded by WP_078023976.1.
- Ornithine [cytosol] + L-Arginine [periplasm] <=> L-Arginine [cytosol] + Ornithine [periplasm]. Arginine/ornithine antiporter (periplasm), encoded by WP_078022998.1.
- Arsenite [cytosol] + Sodium [periplasm] => Sodium [cytosol] + Arsenite [periplasm]. Arsenite transporter via sodium antiport (periplasm), encoded by WP_078022725.1.
- Arsenite [cytosol] + ATP [cytosol] + H2O [cytosol] => ADP [cytosol] + H+ [cytosol] + Phosphate [cytosol] + Arsenite [periplasm]. Arsenite efflux via ATP hydrolysis (periplasm) (EC 3.6.3.16), encoded by WP_089152938.1.
- L-Aspartate [periplasm] + H+ [periplasm] => L-Aspartate [cytosol] + H+ [cytosol]. L-aspartate transport in via proton symport (periplasm), encoded by WP_078025130.1 or WP_078054588.1.
- Butyrate (n-C4:0) [periplasm] + H+ [periplasm] <=> Butyrate (n-C4:0) [cytosol] + H+ [cytosol]. Butyrate transport via proton symport, reversible (periplasm), no gene assigned.
- H+ [periplasm] + Benzaldehyde [periplasm] => H+ [cytosol] + Benzaldehyde [cytosol]. Benzaldehyde transport in via proton symport (periplasm), no gene assigned.
- Phosphoenolpyruvate [cytosol] + Cellobiose [extracellular space] => Pyruvate [cytosol] + 6pgg c [cytosol]. Cellobiose transport via PEPPyr PTS, encoded by (WP_053466874.1 and WP_078024148.1 and WP_089152911.1) or (WP_053466874.1 and WP_078024145.1 and WP_078024146.1 and WP_078024148.1 and WP_089152911.1).
- CO2 [periplasm] <=> CO2 [cytosol]. CO2 transporter via diffusion (periplasm), spontaneous (no gene).
- ATP [cytosol] + H2O [cytosol] + L-Cysteine [periplasm] => ADP [cytosol] + L-Cysteine [cytosol] + H+ [cytosol] + Phosphate [cytosol]. L-cysteine uptake via ABC system (periplasm) (EC 3.6.3.21), encoded by WP_078023902.1 and WP_078024858.1 and WP_089152943.1.
- Ethanol [periplasm] <=> Ethanol [cytosol]. Ethanol reversible transport via diffusion (periplasm), spontaneous (no gene).
- Formaldehyde [periplasm] <=> Formaldehyde [cytosol]. Formaldehyde transport via diffusion (periplasm), spontaneous (no gene).
- GTP [cytosol] + H2O [cytosol] + Fe2+ [periplasm] => Fe2+ [cytosol] + GDP [cytosol] + H+ [cytosol] + Phosphate [cytosol]. Iron (II) transport via ABC system (GTP) (periplasm), encoded by WP_078024929.1.
- GTP [cytosol] + H2O [cytosol] + Fe3+ [periplasm] => Fe3+ [cytosol] + GDP [cytosol] + H+ [cytosol] + Phosphate [cytosol]. Iron (III) transport via ABC system (GTP) (periplasm), encoded by WP_078024929.1.
- ATP [cytosol] + Enterochelin [cytosol] + H2O [cytosol] => ADP [cytosol] + H+ [cytosol] + Phosphate [cytosol] + Enterochelin [periplasm]. Enterochelin transport2 via ABC system periplasm, encoded by WP_078022838.1.
- Formate [cytosol] => Formate [periplasm]. Formate transport via diffusion (cytoplasm to periplasm), no gene assigned.
- ATP [cytosol] + H2O [cytosol] + Glycerophosphoglycerol [periplasm] => ADP [cytosol] + Glycerophosphoglycerol [cytosol] + H+ [cytosol] + Phosphate [cytosol]. Sn-glycerol-3-phosphoglycerol transport via ABC system (periplasm), no gene assigned.
- Phosphoenolpyruvate [cytosol] + D-Glucose [periplasm] => D-Glucose 6-phosphate [cytosol] + Pyruvate [cytosol]. D-glucose transport via PEP:Pyr PTS (periplasm), encoded by WP_053466874.1 and WP_078022718.1.
- D-Glucuronate [periplasm] + H+ [periplasm] <=> D-Glucuronate [cytosol] + H+ [cytosol]. D-glucuronate transport via proton symport, reversible (periplasm), no gene assigned.
- 4-Aminobutanoate [cytosol] + L-Glutamate [periplasm] <=> L-Glutamate [cytosol] + 4-Aminobutanoate [periplasm]. 4-aminobutyrate/glutamate antiport (periplasm), encoded by WP_078023565.1 or WP_078025276.1.
- L-Glutamate [periplasm] + H+ [periplasm] <=> L-Glutamate [cytosol] + H+ [cytosol]. L-glutamate transport via proton symport, reversible (periplasm), encoded by WP_078025130.1 or WP_078054588.1.
- L-Glutamate [periplasm] + Sodium [periplasm] => L-Glutamate [cytosol] + Sodium [cytosol]. Na+/glutamate symport (periplasm), encoded by WP_078024049.1.
- Glycerol [cytosol] <=> Glycerol [periplasm]. Glycerol transport via channel (periplasm), spontaneous (no gene).
- Glycine [periplasm] + Sodium [periplasm] => Glycine [cytosol] + Sodium [cytosol]. Glycine transport in via sodium symport (periplasm), encoded by WP_078054790.1 or WP_078054806.1.
- Guanine [periplasm] + H+ [periplasm] => Guanine [cytosol] + H+ [cytosol]. Guanine transport in via proton symport (periplasm), encoded by WP_078025115.1.
- H2O [periplasm] <=> H2O [cytosol]. H2O transport via diffusion (periplasm), spontaneous (no gene).
- H+ [periplasm] + Hexanoate (n-C6:0) [periplasm] <=> H+ [cytosol] + Hexanoate (n-C6:0) [cytosol]. Hexanoate transport via proton symport, reversible (periplasm), no gene assigned.
- H+ [periplasm] + Hypoxanthine [periplasm] => H+ [cytosol] + Hypoxanthine [cytosol]. Hypoxanthine transport in via proton symport (periplasm), encoded by WP_078025115.1.
- H+ [periplasm] + L-Isoleucine [periplasm] <=> H+ [cytosol] + L-Isoleucine [cytosol]. L-isoleucine reversible transport via proton symport (periplasm), encoded by WP_078024088.1.
- L-alanine-L-glutamate [periplasm] + H+ [periplasm] => L-alanine-L-glutamate [cytosol] + H+ [cytosol]. L-alanyl-L-glutamate transport in via proton symport (periplasm), encoded by WP_078022880.1 or WP_078022916.1 or WP_078023827.1.
- H+ [periplasm] + L-Leucine [periplasm] <=> H+ [cytosol] + L-Leucine [cytosol]. L-leucine reversible transport via proton symport (periplasm), encoded by WP_078024088.1.
- Methanol [periplasm] <=> Methanol [cytosol]. Methanol reversible transport via diffusion (periplasm), spontaneous (no gene).
- ATP [cytosol] + H2O [cytosol] + 1,2-ditetradecanoyl-sn-glycerol 3-phosphate [cytosol] => ADP [cytosol] + H+ [cytosol] + Phosphate [cytosol] + 1,2-ditetradecanoyl-sn-glycerol 3-phosphate [periplasm]. Phosphatidate transport via ABC system (n-C14:0, periplasm), encoded by WP_078022837.1.
- ATP [cytosol] + H2O [cytosol] + 1,2-dihexadecanoyl-sn-glycerol 3-phosphate [cytosol] => ADP [cytosol] + H+ [cytosol] + Phosphate [cytosol] + 1,2-dihexadecanoyl-sn-glycerol 3-phosphate [periplasm]. Phosphatidate transport via ABC system (n-C16:0, periplasm), encoded by WP_078022837.1.
- ATP [cytosol] + H2O [cytosol] + 1,2-dihexadec-9-enoyl-sn-glycerol 3-phosphate [cytosol] => ADP [cytosol] + H+ [cytosol] + Phosphate [cytosol] + 1,2-dihexadec-9-enoyl-sn-glycerol 3-phosphate [periplasm]. Phosphatidate transport via ABC system (n-C16:1, periplasm), encoded by WP_078022837.1.
- ATP [cytosol] + H2O [cytosol] + 1,2-dioctadecanoyl-sn-glycerol 3-phosphate [cytosol] => ADP [cytosol] + H+ [cytosol] + Phosphate [cytosol] + 1,2-dioctadecanoyl-sn-glycerol 3-phosphate [periplasm]. Phosphatidate transport via ABC system (n-C18:0, periplasm), encoded by WP_078022837.1.
- ATP [cytosol] + H2O [cytosol] + 1,2-dioctadec-11-enoyl-sn-glycerol 3-phosphate [cytosol] => ADP [cytosol] + H+ [cytosol] + Phosphate [cytosol] + 1,2-dioctadec-11-enoyl-sn-glycerol 3-phosphate [periplasm]. Phosphatidate transport via ABC system (n-C18:1, periplasm), encoded by WP_078022837.1.
- ATP [cytosol] + H2O [cytosol] + Phosphatidylethanolamine (didodecanoyl, n-C12:0) [cytosol] => ADP [cytosol] + H+ [cytosol] + Phosphate [cytosol] + Phosphatidylethanolamine (didodecanoyl, n-C12:0) [periplasm]. Phosphatidylethanolamine transport via ABC system (n-C12:0, periplasm), encoded by WP_078022837.1 or WP_078023643.1.
- ATP [cytosol] + H2O [cytosol] + Phosphatidylethanolamine (ditetradecanoyl, n-C14:0) [cytosol] => ADP [cytosol] + H+ [cytosol] + Phosphate [cytosol] + Phosphatidylethanolamine (ditetradecanoyl, n-C14:0) [periplasm]. Phosphatidylethanolamine transport via ABC system (n-C14:0, periplasm), encoded by WP_078022837.1.
- ATP [cytosol] + H2O [cytosol] + Phosphatidylethanolamine (ditetradec-7-enoyl, n-C14:1) [cytosol] => ADP [cytosol] + H+ [cytosol] + Phosphate [cytosol] + Phosphatidylethanolamine (ditetradec-7-enoyl, n-C14:1) [periplasm]. Phosphatidylethanolamine transport via ABC system (n-C14:1, periplasm), encoded by WP_078022837.1.
- ATP [cytosol] + H2O [cytosol] + Phosphatidylethanolamine (dihexadecanoyl, n-C16:0) [cytosol] => ADP [cytosol] + H+ [cytosol] + Phosphate [cytosol] + Phosphatidylethanolamine (dihexadecanoyl, n-C16:0) [periplasm]. Phosphatidylethanolamine transport via ABC system (n-C16:0, periplasm), encoded by WP_078022837.1 or WP_078023643.1.
- ATP [cytosol] + H2O [cytosol] + Phosphatidylethanolamine (dihexadec-9enoyl, n-C16:1) [cytosol] => ADP [cytosol] + H+ [cytosol] + Phosphate [cytosol] + Phosphatidylethanolamine (dihexadec-9enoyl, n-C16:1) [periplasm]. Phosphatidylethanolamine transport via ABC system (n-C16:1, periplasm), encoded by WP_078022837.1 or WP_078023643.1.
- ATP [cytosol] + H2O [cytosol] + Phosphatidylethanolamine (dioctadec-11-enoyl, n-C18:1) [cytosol] => ADP [cytosol] + H+ [cytosol] + Phosphate [cytosol] + Phosphatidylethanolamine (dioctadec-11-enoyl, n-C18:1) [periplasm]. Phosphatidylethanolamine transport via ABC system (n-C18:1, periplasm), encoded by WP_078022837.1 or WP_078023643.1.
- ATP [cytosol] + H2O [cytosol] + Phosphatidylglycerol (didodecanoyl, n-C12:0) [cytosol] => ADP [cytosol] + H+ [cytosol] + Phosphate [cytosol] + Phosphatidylglycerol (didodecanoyl, n-C12:0) [periplasm]. Phosphatidylglycerol transport via ABC system (n-C12:0, periplasm), encoded by WP_078022837.1.
- ATP [cytosol] + H2O [cytosol] + Phosphatidylglycerol (ditetradecanoyl, n-C14:0) [cytosol] => ADP [cytosol] + H+ [cytosol] + Phosphate [cytosol] + Phosphatidylglycerol (ditetradecanoyl, n-C14:0) [periplasm]. Phosphatidylglycerol transport via ABC system (n-C14:0, periplasm), encoded by WP_078022837.1.
- ATP [cytosol] + H2O [cytosol] + Phosphatidylglycerol (ditetradec-7-enoyl, n-C14:1) [cytosol] => ADP [cytosol] + H+ [cytosol] + Phosphate [cytosol] + Phosphatidylglycerol (ditetradec-7-enoyl, n-C14:1) [periplasm]. Phosphatidylglycerol transport via ABC system (n-C14:1, periplasm), encoded by WP_078022837.1.
- ATP [cytosol] + H2O [cytosol] + Phosphatidylglycerol (dihexadecanoyl, n-C16:0) [cytosol] => ADP [cytosol] + H+ [cytosol] + Phosphate [cytosol] + Phosphatidylglycerol (dihexadecanoyl, n-C16:0) [periplasm]. Phosphatidylglycerol transport via ABC system (n-C16:0, periplasm), encoded by WP_078022837.1.
- ATP [cytosol] + H2O [cytosol] + Phosphatidylglycerol (dihexadec-9-enoyl, n-C16:1) [cytosol] => ADP [cytosol] + H+ [cytosol] + Phosphate [cytosol] + Phosphatidylglycerol (dihexadec-9-enoyl, n-C16:1) [periplasm]. Phosphatidylglycerol transport via ABC system (n-C16:1, periplasm), encoded by WP_078022837.1.
- ATP [cytosol] + H2O [cytosol] + Phosphatidylglycerol (dioctadecanoyl, n-C18:0) [cytosol] => ADP [cytosol] + H+ [cytosol] + Phosphate [cytosol] + Phosphatidylglycerol (dioctadecanoyl, n-C18:0) [periplasm]. Phosphatidylglycerol transport via ABC system (n-C18:0, periplasm), encoded by WP_078022837.1.
- ATP [cytosol] + H2O [cytosol] + Phosphatidylglycerol (dioctadec-11-enoyl, n-C18:1) [cytosol] => ADP [cytosol] + H+ [cytosol] + Phosphate [cytosol] + Phosphatidylglycerol (dioctadec-11-enoyl, n-C18:1) [periplasm]. Phosphatidylglycerol transport via ABC system (n-C18:1, periplasm), encoded by WP_078022837.1.
- ATP [cytosol] + H2O [cytosol] + Phosphatidylglycerophosphate (didodecanoyl, n-C12:0) [cytosol] => ADP [cytosol] + H+ [cytosol] + Phosphate [cytosol] + Phosphatidylglycerophosphate (didodecanoyl, n-C12:0) [periplasm]. Phosphatidylglycerophosphate transport via ABC system (n-C12:0, periplasm), encoded by WP_078022837.1 or WP_078023643.1.
- ATP [cytosol] + H2O [cytosol] + Phosphatidylglycerophosphate (ditetradecanoyl, n-C14:0) [cytosol] => ADP [cytosol] + H+ [cytosol] + Phosphate [cytosol] + Phosphatidylglycerophosphate (ditetradecanoyl, n-C14:0) [periplasm]. Phosphatidylglycerophosphate transport via ABC system (n-C14:0, periplasm), encoded by WP_078022837.1.
- ATP [cytosol] + H2O [cytosol] + Phosphatidylglycerophosphate (dihexadecanoyl, n-C16:0) [cytosol] => ADP [cytosol] + H+ [cytosol] + Phosphate [cytosol] + Phosphatidylglycerophosphate (dihexadecanoyl, n-C16:0) [periplasm]. Phosphatidylglycerophosphate transport via ABC system (n-C16:0, periplasm), encoded by WP_078022837.1 or WP_078023643.1.
- ATP [cytosol] + H2O [cytosol] + Phosphatidylglycerophosphate (dihexadec-9-enoyl, n-C16:1) [cytosol] => ADP [cytosol] + H+ [cytosol] + Phosphate [cytosol] + Phosphatidylglycerophosphate (dihexadec-9-enoyl, n-C16:1) [periplasm]. Phosphatidylglycerophosphate transport via ABC system (n-C16:1, periplasm), encoded by WP_078022837.1 or WP_078023643.1.
- ATP [cytosol] + H2O [cytosol] + Phosphatidylglycerophosphate (dioctadecanoyl, n-C18:0) [cytosol] => ADP [cytosol] + H+ [cytosol] + Phosphate [cytosol] + Phosphatidylglycerophosphate (dioctadecanoyl, n-C18:0) [periplasm]. Phosphatidylglycerophosphate transport via ABC system (n-C18:0, periplasm), encoded by WP_078022837.1 or WP_078023643.1.
- ATP [cytosol] + H2O [cytosol] + Phosphatidylglycerophosphate (dioctadec-11-enoyl, n-C18:1) [cytosol] => ADP [cytosol] + H+ [cytosol] + Phosphate [cytosol] + Phosphatidylglycerophosphate (dioctadec-11-enoyl, n-C18:1) [periplasm]. Phosphatidylglycerophosphate transport via ABC system (n-C18:1, periplasm), encoded by WP_078022837.1 or WP_078023643.1.
- ATP [cytosol] + H2O [cytosol] + Protoheme [cytosol] => ADP [cytosol] + H+ [cytosol] + Phosphate [cytosol] + Protoheme [periplasm]. Protoheme transport via ABC system (periplasm) (EC 3.6.3.41), encoded by WP_078024427.1 and WP_078024428.1 and WP_078024431.1.
- H+ [periplasm] + Propionate (n-C3:0) [periplasm] => H+ [cytosol] + Propionate (n-C3:0) [cytosol]. H+/Propionate symporter (periplasm), no gene assigned.
- ATP [cytosol] + H2O [cytosol] + Salmochelin-S4 [cytosol] => ADP [cytosol] + H+ [cytosol] + Phosphate [cytosol] + Salmochelin-S4 [periplasm]. Salmochelin S4 transport via ABC system periplasm, encoded by WP_078022838.1.
- Sodium [periplasm] + L-Serine [periplasm] => Sodium [cytosol] + L-Serine [cytosol]. L-serine via sodium symport (periplasm), encoded by WP_078024066.1 or WP_078024187.1.
- Phosphoenolpyruvate [cytosol] + Trehalose [periplasm] => Pyruvate [cytosol] + Alpha,alpha'-Trehalose 6-phosphate [cytosol]. Trehalose transport via PEP:Pyr PTS (periplasm) (EC 2.7.1.69), encoded by WP_053466874.1 and WP_078022718.1 and WP_078054672.1.
- H+ [periplasm] + 4-Hydroxybenzoate [periplasm] <=> 4-Hydroxybenzoate [cytosol] + H+ [cytosol]. UHBZ1t LPAREN pp RPAREN, no gene assigned.
- H+ [periplasm] + L-Valine [periplasm] <=> H+ [cytosol] + L-Valine [cytosol]. L-valine reversible transport via proton symport (periplasm), encoded by WP_078024088.1.
- H+ [periplasm] + Arsenate [periplasm] <=> Arsenate [cytosol] + H+ [cytosol]. Arsenate reversible transport via symport (periplasm), no gene assigned.
- Arsenate [cytosol] + Sodium [periplasm] => Sodium [cytosol] + Arsenate [periplasm]. Arsenate transporter via sodium antiport (periplasm), encoded by WP_078022725.1.
- H+ [periplasm] + D Arabinose [periplasm] => H+ [cytosol] + D Arabinose [cytosol]. D-arabinose transport via proton symport (periplasm), no gene assigned.
- H+ [periplasm] + D Arabinose [cytosol] => H+ [cytosol] + D Arabinose [periplasm]. D-arabinose transport via proton antiport (periplasm), encoded by WP_078022988.1.
- L-Threonine [cytosol] + H+ [periplasm] => H+ [cytosol] + L-Threonine [periplasm]. L-threonine efflux transport via proton antiport (periplasm), no gene assigned.
- Sodium [periplasm] + L-Threonine [periplasm] => Sodium [cytosol] + L-Threonine [cytosol]. L-threonine  via sodium symport (periplasm), encoded by WP_078024066.1 or WP_078024187.1.

Subsystem: Transport, Inner Membrane